Organism: Mycolicibacterium moriokaense. Proteins placed by automatic annotation (unreviewed entries).

Sub-pathway: acetyl-CoA from acetate
Step 1 of 2: acetate kinase (EC 2.7.2.1). Genes: ackA (C8E89_11733, A0A318HNA7)
  acetate + ATP = acetyl phosphate + ADP [RHEA:11352]
Step 2 of 2: phosphate acetyltransferase (EC 2.3.1.8). Genes: C8E89_11734 (A0A318HBC8)
  acetyl-CoA + phosphate = acetyl phosphate + CoA [RHEA:19521]

Pathway: acetyl-CoA biosynthesis (metabolic intermediate biosynthesis) in Mycolicibacterium moriokaense.
